Starch and sucrose metabolism in Prevotella illustrans
Subsystem of 2800387.3 (emmamglass/ProbioticsAndWomensHealth), a genome-scale metabolic model of Prevotella illustrans. It holds 11 reactions and 31 genes.
The model file names no subsystems; reactions are grouped by the subsystem or pathway that their identifiers have in BiGG, VMH, KEGG or MetaCyc, so a group may be only a fragment of its pathway.
The model names genes by KEGG entries, such as pdt:Prede_0647. These are probably homologs, not this organism's own genes.

reaction | equation | compartment | EC | gene rule | PMID
rxn01967_c: beta-D-Glucose 1-phosphate 1,6-phosphomutase | beta-D-Glucose 1-phosphate <=> beta-D-Glucose 6-phosphate | cytosol | 5.4.2.6 | pdt:Prede_0647 or poc:NCTC13071_00340 | -
rxn06403_c: D-Glucoside glucohydrolase | D-Glucoside + H2O <=> ROH + D-Glucose | cytosol | 3.2.1.21 | peo:AS203_10110 or poc:NCTC13071_02130 or bfs:BF9343_2818 or pru:PRU_1956 or bfs:BF9343_0822 or bhl:Bache_0238 or bxy:BXY_21760 or bcac:CGC64_17370 or poc:NCTC13071_02129 or bis:DXK01_002960 or salh:HMF8227_00894 or boa:Bovatus_02460 or bcel:BcellWH2_02999 or pru:PRU_1167 or mfol:DXT68_14260 | -
rxn30442_c: Alpha,Alpha-Trehalase (Vacuolar) | TRHL + H2O <=> 2 D-Glucose | cytosol | 3.2.1.28 | clap:NCTC11466_02031 | -
rxn33580_c: Cellobiose Glucohydrolase | CELB + H2O <=> 2 beta-D-Glucose | cytosol | 3.2.1.21 | peo:AS203_10110 or poc:NCTC13071_02130 or bfs:BF9343_2818 or pru:PRU_1956 or bfs:BF9343_0822 or bhl:Bache_0238 or bxy:BXY_21760 or bcac:CGC64_17370 or poc:NCTC13071_02129 or bis:DXK01_002960 or salh:HMF8227_00894 or boa:Bovatus_02460 or bcel:BcellWH2_02999 or pru:PRU_1167 or mfol:DXT68_14260 | -
rxn32595_c: maltose glucohydrolase | Maltose + H2O <=> 2 ALPHA-D-GLUCOSE | cytosol | 3.2.1.20 | pbu:L21SP3_01632 or fln:FLA_4894 or bfb:VU15_05805 | -
rxn28256_c: R06088 | H2O + Sucrose <=> FRUCTOSE + ALPHA-D-GLUCOSE | cytosol | 3.2.1.20, 3.2.1.26, 3.2.1.48 | pbu:L21SP3_01632 or fln:FLA_4894 or bfb:VU15_05805 | -
rxn38344_c: Hexokinase | ATP + FRUCTOSE <=> ADP + H+ + 6-O-phosphonato-beta-D-fructofuranose | cytosol | 2.7.1.1, 2.7.1.4 | poc:NCTC13071_00432 or poc:NCTC13071_00537 | -
rxn31426_c: 1,4-alpha-D-Glucan:orthophosphate alpha-D-glucosyltransferase | Amylose + Glucose-1-phosphate <=> Starch + Phosphate | cytosol | 2.4.1.1 | poc:NCTC13071_00989 or dys:G7050_14985 or pdt:Prede_1111 or poc:NCTC13071_01042 | -
rxn00702_c: Ctp:Alpha-D-Glucose-1-Phosphate Cytidylyltransferase | CTP + Glucose-1-phosphate <=> CDP-glucose + PPi | cytosol | 2.7.7.33 | caa:Caka_0400 | -
rxn32978_c: Udp-Glucuronate Decarboxylase | UDPglucuronate + H+ => UDP-xylose + CO2 | cytosol | 4.1.1.35 | pit:PIN17_A0152 | -
rxn38824_c: UDP glucuronic epimerase | UDPglucuronate <=> UDPgalacturonate | cytosol | 5.1.3.6 | deo:CAY53_10930 or bfr:BF3440 | -